MapMan bin: RNA processing > RNA surveillance > exosome complex > EXO9 core complex > component RRP46
Species: Digitaria exilis
Database: MapMan bin assignment (PLAZA 5.0)
Identifier: 16.4.1.1.6
Parent bin: RNA processing > RNA surveillance > exosome complex > EXO9 core complex

Genes assigned to this bin (2):
- Dexi9A01G0000680
- Dexi9B01G0000590
